One subsystem of Gut microbiome atlas model msp_0204, a genome-scale metabolic model of Clostridia bacterium UC5.1-1D10 / [Clostridium] sp. CAG:505 / Firmicutes bacterium CAG:466 (metagenomic species pangenome msp_0204): 11 reactions.
The model file names no subsystems; reactions are grouped by the subsystem or pathway that their identifiers have in BiGG, VMH, KEGG or MetaCyc, so a group may be only a fragment of its pathway.

reaction | equation | compartment | EC | gene rule | PMID
5'-deoxy-5-fluorocytidine aminohydrolase | NH3 + Doxifluridine => H2O + H+ + 5'-Deoxy-5-fluorocytidine | cytosol | 3.5.4.5 | - | -
5,6-dihydro-5-fluorouracil amidohydrolase | H2O + 5-Fluorodihydrouracil => H+ + 2-Fluoro-3-ureidopropionic acid | cytosol | 3.5.2.2 | - | -
5-fluorouridine:phosphate alpha-D-ribosyltransferase | Ribose 1-phosphate + 5-FU <=> Phosphate + H+ + 5-Fluorouridine | cytosol | 2.4.2.3 | - | -
ATP:5-fluorouridine 5'-phosphotransferase | ATP + 5-Fluorouridine <=> ADP + 5-Fluorouridine monophosphate | cytosol | 2.7.1.48 | - | -
5-fluorouridine monophosphate:diphosphate | PRPP + 5-FU => PPi + 5-Fluorouridine monophosphate | cytosol | 2.4.2.10 | - | -
ATP:5-fluorodeoxyuridine 5'-phosphotransferase | ATP + Floxuridine => ADP + 5-Fluorodeoxyuridine monophosphate | cytosol | 2.7.1.21 | - | -
6-thioinosine 5'-monophosphate:diphosphate | PRPP + Mercaptopurine <=> PPi + 6-Thioinosine 5'-monophosphate | cytosol | 2.4.2.8 | - | -
6-thioinosine 5'-monophosphate:NAD+ oxidoreductase | H2O + NAD + 6-Thioinosine 5'-monophosphate <=> NADH + H+ + 6-Thioxanthine 5'-monophosphate | cytosol | 1.1.1.205 | - | -
6-methylthiopurine 5'-monophosphate ribonucleotide:diphosphate | PRPP + 6-Methylmercaptopurine => PPi + 6-Methylthioinosine-5'-monophosphate | cytosol | 2.4.2.8 | - | -
6-thioguanosine monophosphate:diphosphate | PRPP + Thioguanine <=> PPi + 6-Thioguanosine monophosphate | cytosol | 2.4.2.8 | - | -
6-thioxanthine 5'-monophosphate:L-glutamine amido-ligase | PPi + AMP + L-Glutamate + H+ + 6-Thioguanosine monophosphate => H2O + ATP + L-Glutamine + 6-Thioxanthine 5'-monophosphate | cytosol | 6.3.5.2 | - | -

Subsystem: Drug metabolism - other enzymes